Pathway: Lipoic acid metabolism - Sulfurimonas sediminis
KEGG pathway ssei00785
Organism: Sulfurimonas sediminis (Prokaryotes > Bacteria > Campylobacterota > Sulfurimonas)
The steps and any description are KEGG's general ones. This genome's genes are matched to them by orthology.
Class: Metabolism > Metabolism of cofactors and vitamins

Pyruvate oxidation, pyruvate => acetyl-CoA (module M00307, complete in this genome)
1. Pyruvate + Thiamin diphosphate => 2-(alpha-Hydroxyethyl)thiamine diphosphate. Pyruvate + Thiamin diphosphate <=> 2-(alpha-Hydroxyethyl)thiamine diphosphate + CO2 (R00014, EC 1.2.4.1). Catalysed by pyruvate dehydrogenase E1 component subunit alpha: FJR45_02725; pyruvate dehydrogenase E1 component subunit beta: FJR45_02730.
2. 2-(alpha-Hydroxyethyl)thiamine diphosphate + Enzyme N6-(lipoyl)lysine <=> [Dihydrolipoyllysine-residue acetyltransferase] S-acetyldihydrolipoyllysine + Thiamin diphosphate (R03270, EC 1.2.4.1). Catalysed by pyruvate dehydrogenase E1 component subunit alpha: FJR45_02725; pyruvate dehydrogenase E1 component subunit beta: FJR45_02730.
3. [Dihydrolipoyllysine-residue acetyltransferase] S-acetyldihydrolipoyllysine => Acetyl-CoA + Enzyme N6-(dihydrolipoyl)lysine. Acetyl-CoA + Enzyme N6-(dihydrolipoyl)lysine <=> CoA + [Dihydrolipoyllysine-residue acetyltransferase] S-acetyldihydrolipoyllysine (R02569, EC 2.3.1.12). Catalysed by pyruvate dehydrogenase E2 component (dihydrolipoyllysine-residue acetyltransferase): FJR45_02735.
- Alternative to steps 1-3: Pyruvate => Acetyl-CoA. Pyruvate + CoA + NAD+ <=> Acetyl-CoA + CO2 + NADH + H+ (R00209, EC 1.2.1.104). Catalysed by pyruvate dehydrogenase E1 component subunit alpha: FJR45_02725; pyruvate dehydrogenase E1 component subunit beta: FJR45_02730; dihydrolipoyl dehydrogenase: FJR45_02740; pyruvate dehydrogenase E2 component (dihydrolipoyllysine-residue acetyltransferase): FJR45_02735. Alternatively: 2 Reduced ferredoxin + Acetyl-CoA + CO2 + 2 H+ <=> 2 Oxidized ferredoxin + Pyruvate + CoA (R01196, EC 1.2.7.1). Catalysed by pyruvate ferredoxin oxidoreductase alpha subunit: FJR45_02455, FJR45_02480, FJR45_10930; pyruvate ferredoxin oxidoreductase beta subunit: FJR45_02450, FJR45_02475, FJR45_10925; pyruvate ferredoxin oxidoreductase delta subunit: FJR45_02440, FJR45_02490, FJR45_10935; pyruvate ferredoxin oxidoreductase gamma subunit: FJR45_02445, FJR45_02470, FJR45_10940. Alternatively: Pyruvate + CoA + Oxidized flavodoxin <=> Acetyl-CoA + CO2 + Reduced flavodoxin (R10866, EC 1.2.8.1). Catalysed by pyruvate synthase (flavodoxin) subunit A: FJR45_10930; pyruvate synthase (flavodoxin) subunit B: FJR45_10925; pyruvate synthase (flavodoxin) subunit C: FJR45_10940; pyruvate synthase (flavodoxin) subunit D: FJR45_10935.
4. Enzyme N6-(dihydrolipoyl)lysine <=> Enzyme N6-(lipoyl)lysine. Enzyme N6-(dihydrolipoyl)lysine + NAD+ <=> Enzyme N6-(lipoyl)lysine + NADH + H+ (R07618, EC 1.8.1.4). Catalysed by dihydrolipoyl dehydrogenase: FJR45_02740.

Lipoic acid biosynthesis, plants and bacteria, octanoyl-ACP => dihydrolipoyl-E2/H (module M00881, complete in this genome)
1. Octanoyl-[acp] => [Lipoyl-carrier protein E2]-N6-octanoyl-L-lysine. Octanoyl-[acp] + Lipoyl-carrier protein E2 <=> [Lipoyl-carrier protein E2]-N6-octanoyl-L-lysine + Acyl-carrier protein (R12427, EC 2.3.1.181). Catalysed by lipoyl(octanoyl) transferase: lipB (FJR45_02745).
2. [Lipoyl-carrier protein E2]-N6-octanoyl-L-lysine => Enzyme N6-(dihydrolipoyl)lysine. [Lipoyl-carrier protein E2]-N6-octanoyl-L-lysine + [Fe-S] cluster scaffold protein carrying a [4Fe-4S]2+ cluster + 2 S-Adenosyl-L-methionine + 2 Reduced [2Fe-2S] ferredoxin + 8 H+ <=> Enzyme N6-(dihydrolipoyl)lysine + [Fe-S] cluster scaffold protein + 2 Hydrogen sulfide + 4 Fe2+ + 2 L-Methionine + 2 5'-Deoxyadenosine + 2 Oxidized [2Fe-2S] ferredoxin (R12423, EC 2.8.1.8). Catalysed by lipoyl synthase: lipA (FJR45_02750).
3. From the substrate of step 1: Octanoyl-[acp] => [Glycine cleavage system H]-N6-octanoyl-L-lysine. Octanoyl-[acp] + Glycine cleavage system H <=> [Glycine cleavage system H]-N6-octanoyl-L-lysine + Acyl-carrier protein (R12428, EC 2.3.1.181). Catalysed by lipoyl(octanoyl) transferase: lipB.
4. [Glycine cleavage system H]-N6-octanoyl-L-lysine => Dihydrolipoylprotein. [Glycine cleavage system H]-N6-octanoyl-L-lysine + [Fe-S] cluster scaffold protein carrying a [4Fe-4S]2+ cluster + 2 S-Adenosyl-L-methionine + 2 Reduced [2Fe-2S] ferredoxin + 8 H+ <=> Dihydrolipoylprotein + [Fe-S] cluster scaffold protein + 2 Hydrogen sulfide + 4 Fe2+ + 2 L-Methionine + 2 5'-Deoxyadenosine + 2 Oxidized [2Fe-2S] ferredoxin (R12424, EC 2.8.1.8). Catalysed by lipoyl synthase: lipA.

Further reactions
- Dihydrolipoylprotein <=> Lipoylprotein. Dihydrolipoylprotein + NAD+ <=> Lipoylprotein + NADH + H+ (R03815, EC 1.8.1.4). Catalysed by dihydrolipoyl dehydrogenase: FJR45_02740.

Modules complete in this genome
- Pyruvate oxidation, pyruvate => acetyl-CoA (M00307)
- Lipoic acid biosynthesis, plants and bacteria, octanoyl-ACP => dihydrolipoyl-E2/H (M00881)
